EMBL GEMs Methylacidiphilum kamchatkense Kam1: Glyoxylate and dicarboxylate metabolism
Organism: Methylacidiphilum kamchatkense Kam1
3 reactions and 3 genes.
The model file names no subsystems; reactions are grouped by the subsystem or pathway that their identifiers have in BiGG, VMH, KEGG or MetaCyc, so a group may be only a fragment of its pathway.

1. Glycolate oxidase (GLYCTO1), EC 1.1.3.15
   Glycolate + O2 -> Glyoxylate + Hydrogen peroxide  (cytosol)
   Genes: WP_039720680.1 or WP_039721274.1

2. Glyoxylate oxidase (GLXO1)
   Glyoxylate + H2O + Nicotinamide adenine dinucleotide -> 2 H+ + Nicotinamide adenine dinucleotide - reduced + Oxalate  (cytosol)
   Genes: WP_039721385.1

3. Serine-glyoxilate aminotransferase (SPT_syn), EC 2.6.1.45
   Glyoxylate + L-Serine <-> Glycine + Hydroxypyruvate  (cytosol)

Genes: WP_039721385.1, WP_039720680.1, WP_039721274.1